Molybdopterin biosynthesis in Amazona aestiva

Class: Cofactor biosynthesis. Proteins placed by automatic annotation (unreviewed entries).

Member: molybdopterin synthase (EC 2.8.1.12). Genes: MOCS2 (AAES_100802, A0A0Q3R2S3)
  2 [molybdopterin-synthase sulfur-carrier protein]-C-terminal-Gly-aminoethanethioate + cyclic pyranopterin phosphate + H2O = molybdopterin + 2 [molybdopterin-synthase sulfur-carrier protein]-C-terminal Gly-Gly + 2 H(+) [RHEA:26333]
Member: molybdopterin-synthase adenylyltransferase (EC 2.7.7.80); molybdopterin synthase sulfurtransferase (EC 2.8.1.11). Genes: MOCS3 (AAES_137147, A0A0Q3M0S7)
  [molybdopterin-synthase sulfur-carrier protein]-C-terminal Gly-Gly + ATP + H(+) = [molybdopterin-synthase sulfur-carrier protein]-C-terminal Gly-Gly-AMP + diphosphate [RHEA:43616]
  [molybdopterin-synthase sulfur-carrier protein]-C-terminal Gly-Gly-AMP + S-sulfanyl-L-cysteinyl-[cysteine desulfurase] + AH2 = [molybdopterin-synthase sulfur-carrier protein]-C-terminal-Gly-aminoethanethioate + L-cysteinyl-[cysteine desulfurase] + A + AMP + 2 H(+) [RHEA:48612]
Member: cyclic pyranopterin monophosphate synthase (EC 4.6.1.17); GTP 3',8-cyclase (EC 4.1.99.22). Genes: AAES_154850 (A0A0Q3LVQ7)
  (8S)-3',8-cyclo-7,8-dihydroguanosine 5'-triphosphate = cyclic pyranopterin phosphate + diphosphate [RHEA:49580]
  GTP + AH2 + S-adenosyl-L-methionine = (8S)-3',8-cyclo-7,8-dihydroguanosine 5'-triphosphate + 5'-deoxyadenosine + L-methionine + A + H(+) [RHEA:49576]
Other members. Genes: MOCS2 (AAES_100799, A0A0Q3MB88), AAES_38795 (A0A0Q3MTC1)
